Organism: Abyssalbus ytuae MT3330, genome GCF_022807975.1 (Bacteroidota); 3 of 3 orthologous groups of one pathway present.

- ThrB, Homoserine kinase (COG0083; EC 2.7.1.39): MQE35_RS16070 (WP_255842546.1, 307 aa)
- SrkA, Homoserine kinase (COG2334; EC 2.7.1.39): MQE35_RS09915 (WP_255841201.1, 357 aa), MQE35_RS14965 (WP_255842286.1, 345 aa)
- ThrC, Threonine synthase (COG0498; EC 4.2.3.1): MQE35_RS16075 (WP_255842547.1, 436 aa)

Pathway or system: Threonine biosynthesis.
